Gut microbiome atlas model msp_0647: Pyrimidine metabolism
Organism: Clostridia bacterium UC5.1-2E3 (metagenomic species pangenome msp_0647)
35 reactions.
The model file names no subsystems; reactions are grouped by the subsystem or pathway that their identifiers have in BiGG, VMH, KEGG or MetaCyc, so a group may be only a fragment of its pathway.

1. Cytidine-5'-monophosphate phosphohydrolase, EC 3.1.3.5, 3.1.3.5
   H2O + CMP -> Phosphate + H+ + Cytidine  (cytosol)

2. ATP:cytidine 5'-phosphotransferase, EC 2.7.1.48
   ATP + Cytidine -> ADP + CMP  (cytosol)

3. UTP:cytidine 5'-phosphotransferase, EC 2.7.1.48
   UTP + Cytidine -> UDP + CMP  (cytosol)

4. GTP:cytidine 5'-phosphotransferase, EC 2.7.1.48
   GTP + Cytidine -> GDP + CMP  (cytosol)

5. ITP:cytidine 5'-phosphotransferase, EC 2.7.1.48
   ITP + Cytidine -> CMP + IDP  (cytosol)

6. dGTP:cytidine 5'-phosphotransferase, EC 2.7.1.48
   dGTP + Cytidine -> CMP + dGDP  (cytosol)

7. dUTP:cytidine 5'-phosphotransferase, EC 2.7.1.48
   dUTP + Cytidine -> CMP + dUDP  (cytosol)

8. ATP:CMP phosphotransferase, EC 2.7.4.14
   ATP + CMP <-> ADP + CDP  (cytosol)

9. Carbon-dioxide:L-glutamine amido-ligase (ADP-forming,, EC 6.3.5.5
   H2O + 2 ATP + L-Glutamine + H2CO3 -> 2 ADP + Phosphate + L-Glutamate + H+ + Carbamoylphosphate  (cytosol)

10. Carbamoyl-phosphate:L-aspartate carbamoyltransferase, EC 2.1.3.2
   L-Aspartate + Carbamoylphosphate -> Phosphate + 2 H+ + N-Carbamoyl-L-aspartate  (cytosol)

11. (S)-Dihydroorotate amidohydrolase, EC 3.5.2.3
   H2O + S-Dihydroorotate <-> H+ + N-Carbamoyl-L-aspartate  (cytosol)

12. P1,P4-Bis(5'-nucleosyl)-tetraphosphate nucleotidohydrolase, EC 3.6.1.17
   H2O + UppppU -> UTP + UMP  (cytosol)

13. UTP:ammonia ligase(ADP-forming), EC 6.3.4.2
   ATP + NH3 + UTP <-> ADP + Phosphate + CTP + 2 H+  (cytosol)

14. UTP:ammonia ligase(ADP-forming), EC 6.3.4.2
   H2O + ATP + L-Glutamine + UTP -> ADP + Phosphate + L-Glutamate + CTP + 2 H+  (cytosol)

15. UTP:uridine 5'-phosphotransferase, EC 2.7.1.48
   UTP + Uridine -> UDP + UMP  (cytosol)

16. ATP:nucleoside-phosphate phosphotransferase, EC 2.7.4.4, 2.7.4.14, 2.7.4.22, 2.7.4.-
   ATP + UMP <-> ADP + UDP  (cytosol)

17. Uridine 5'-monophosphate phosphohydrolase, EC 3.1.3.5, 3.1.3.5
   H2O + UMP -> Phosphate + H+ + Uridine  (cytosol)

18. ATP:uridine 5'-phosphotransferase, EC 2.7.1.48
   ATP + Uridine -> ADP + UMP  (cytosol)

19. Orotidine-5'-phosphate carboxy-lyase, EC 4.1.1.23
   H+ + Orotidylic acid <-> CO2 + UMP  (cytosol)

20. GTP:uridine 5'-phosphotransferase, EC 2.7.1.48
   GTP + Uridine -> GDP + UMP  (cytosol)

21. ITP:uridine 5'-phosphotransferase, EC 2.7.1.48
   ITP + Uridine -> IDP + UMP  (cytosol)

22. dGTP:uridine 5'-phosphotransferase, EC 2.7.1.48
   dGTP + Uridine -> UMP + dGDP  (cytosol)

23. dUTP:uridine 5'-phosphotransferase, EC 2.7.1.48
   Uridine + dUTP -> UMP + dUDP  (cytosol)

24. Ribonucleotide reductase: UTP, EC 1.17.4.2
   UTP + trdrd -> H2O + dUTP + trdox  (cytosol)

25. dUTP nucleotidohydrolase, EC 3.6.1.19, 3.6.1.23
   H2O + dUTP -> PPi + dUMP  (cytosol)

26. 5'-nucleotidase (dUMP), EC 3.1.3.5, 3.1.3.5
   H2O + dUMP -> Phosphate + H+ + Deoxyuridine  (cytosol)

27. ATP:deoxyuridine 5'-phosphotransferase, EC 2.7.1.21
   ATP + Deoxyuridine -> ADP + dUMP  (cytosol)

28. deoxyuridine:orthophosphate 2-deoxy-D-ribosyltransferase, EC 2.4.2.1, 2.4.2.4, 2.4.2.23, 2.4.2.2
   Phosphate + H+ + Deoxyuridine <-> Uracil + deoxyribose-1-phosphate  (cytosol)

29. 5,6-Dihydrouracil:NAD+ oxidoreductase, EC 1.3.1.1
   NADH + H+ + Uracil -> NAD + Hydrouracil  (cytosol)

30. 5,6-Dihydrouracil amidohydrolase, EC 3.5.2.2
   H2O + Hydrouracil -> H+ + 3-Ureidopropanoate  (cytosol)

31. 5,6-Dihydrothymine:NAD+ oxidoreductase, EC 1.3.1.1
   NADH + H+ + Thymine -> NAD + Dihydrothymine  (cytosol)

32. 5,6-Dihydrothymine amidohydrolase, EC 3.5.2.2
   H2O + Dihydrothymine -> H+ + 3-Ureidoisobutyrate  (cytosol)

33. Orotidine-5'-phosphate:pyrophosphate phosphoribosyltransferase, EC 2.4.2.10
   PRPP + Orotate -> PPi + Orotidylic acid  (cytosol)

34. ATP:dTMP phosphotransferase, EC 2.7.4.12, 2.7.4.9
   ATP + dTMP <-> ADP + dTDP  (cytosol)

35. TRDR, EC 1.6.4.5, 1.8.1.9
   NADP + trdrd -> NADPH + H+ + trdox  (cytosol)